A KEGG organism pathway
Organism: Apaloderma vittatum (bar-tailed trogon) (Eukaryotes > Animals > Birds > other Telluraves)
Projected from a reference pathway through KEGG orthologs, so not all of it need apply to this organism.

## Interactions and regulation (reference wiring, genes placed by orthology)
Key: -> activation, -| inhibition, => induced expression, =| repressed expression, --- binding, -+- dissociation, ..> indirect effect, -/- lost interaction, ... state change.
Acetylcholine -> CHRM2 group (CHRM2, CHRM3, CHRM4, CHRM5)
L-Adrenaline/L-Noradrenaline -> ADRA1A group (ADRA1A, ADRA2A, ADRA2C, ADRB3, 104272360 [ADRA1B], 104269086 [ADRA1D], 104279584 [ADRB1])
Dopamine -> DRD1 group (DRD1, DRD2, DRD3, DRD4, DRD5, 104273870 [DRD5])
GHRL -> GHSR/104276063 [GHSR]
F2 group (F2, PLG, GZMA, 104277614 [PRSS1_2_3], 104267852 [PLG], 104270211 [CTSG]) -> F2R group (F2R, F2RL1, F2RL2, F2RL3)
UTS2/UTS2B -> UTS2R/104275294 [UTS2R]
Anandamide/2-Arachidonoylglycerol -> CNR1/CNR2
2-Acetyl-1-alkyl-sn-glycero-3-phosphocholine -> PTAFR
IAPP/104277589 [CALC] -> CALCR
UCN3 -> CRHR2/104271740 [CRHR1]
Calcitonin -> CALCR
LYPD6/LYPD6B -> CHRNA1 group (CHRNA1, CHRNA2, CHRNA3, CHRNA4, CHRNA5, CHRNA6, CHRNA9, CHRNB3, CHRNB4, CHRND, CHRNG, 104268593 [CHRNA7], 104275802 [CHRNA10])
N-Acetylaspartylglutamate -> GRIN1/GRIN2A/104275758 [GRIN2B]
4-Aminobutanoate -> GABRA4 group (GABRA4, GABRA1, GABRA6, GABRA3, GABRA5, GABRD, GABRE, GABRG2, GABRG1, GABRP, GABRR3, GABRR1, 104268407 [GABRA], 104270518 [GABRB], 104277663 [GABRB], 104272684 [GABRP], 104271284 [GABRR], 104273685 [GABRQ])
Acetylcholine -> CHRNA1 group
Serotonin -> HTR1E group (HTR1E, HTR1D, HTR1F, HTR1B, HTR1A, HTR2A, HTR2B, HTR4, HTR5A, 104275715 [HTR2], 104271354 [HTR7], 104279356 [HTR7])
Histamine -> HRH1 group (HRH1, HRH2, HRH3, HRH4, 104277585 [HRH2], 104271333 [HRH3], 104274710 [HRH3])
Tyramine/Tryptamine/Octopamine -> TAAR1/TAAR5/TAAR2
NMU -> NMUR1/NMUR2
NPVF -> NPFFR1/NPFFR2
PRLH -> PRLHR/104278202 [PRLHR]
PMCH -> MCHR1
GNRH1 -> GNRHR
TRH -> TRHR/104280543 [TRHR]
GCG -> 104272317 [GCGR]
GCG -> GLP1R/GLP2R
ATP/UTP/ADP -> P2RX1 group (P2RX1, P2RX4, P2RX5, 104280462 [P2RX7])
L-Glutamate -> GRIA1 group (GRIA1, GRIA2, GRIK1, GRID1, GRIN1, GRIN2A, 104274671 [GRIA3], 104268275 [GRIA4], 104273092 [GRIK2], 104281126 [GRIK3], 104280454 [GRIK4], 104275758 [GRIN2B])
L-Aspartate -> GRIA1 group
L-Cysteate -> GRIA1 group
L-Homocysteic acid -> GRIA1 group
AGT -> AGTR1/AGTR2
NPY -> NPY1R group (NPY1R, NPY2R, NPY5R, GPR83, 104271356 [NPY2R], 104270458 [NPY4R], 104274016 [NPY6R], 104267184 [GPR83], 104275110 [GPR83])
NPS -> NPSR1
CGA -> 104267554 [LHCGR]
TSHB/CGA -> TSHR
GPHB5 -> TSHR
Melatonin -> MTNR1A/104273893 [MTNR1A]/104276230 [MTNR1B]
1-Acyl-sn-glycerol 3-phosphate -> LPAR4 group (LPAR4, LPAR1, LPAR2, LPAR3)
PTH -> PTH1R/104278655 [PTH1R]
Glycine -> GLRA1 group (GLRA1, GLRA2, GLRB, 104275126 [GLRA3])
beta-Alanine -> GLRA1 group
Taurine -> GLRA1 group
N-Arachidonyldopamine -> TRPV1
GRP -> NMBR/GRPR/BRS3
KNG1 -> 104276907 [BDKRB2]
Bombesin -> NMBR/GRPR/BRS3
PENK -> OPRD1 group (OPRD1, OPRK1, OPRM1, OPRL1)
Morphine -> OPRD1 group
Endomorphin-1/Endomorphin-2 -> OPRD1 group
Prostaglandin E2 -> PTGER2/PTGER3/PTGER4
Sphingosine 1-phosphate/Sphinganine 1-phosphate -> S1PR1/S1PR3/S1PR4
Leukotriene B4 -> 104268071 [LTB4R1]
104269140 [VIP] -> VIPR1 group (VIPR1, VIPR2, 104274512 [VIPR1], 104278445 [VIPR1])
N-Oleoyldopamine -> TRPV1
Anandamide -> TRPV1
Porphyrin -> TSPO2/TSPO
Palmitoylethanolamide -> TRPV1
CCK -> CCKAR
104279166 [OXT] -> OXTR
SST -> SSTR2 group (SSTR2, SSTR3, SSTR5, 104268462 [SSTR1], 104279840 [SSTR4])
Prostaglandin F2alpha -> PTGFR
AGT -> MAS1
INSL5 -> RXFP1
L-Glutamate/L-Aspartate/L-Cysteate -> GRM1 group (GRM1, GRM5, GRM7, 104272957 [GRM2], 104268594 [GRM3], 104274196 [GRM4], 104271501 [GRM8])
104279308 [GH] -> GHR
Cortisol -> 104267891 [NR3C1]/104272555 [NR3C1]
Triiodothyronine/Thyroxine -> 104277105 [THRB]
EDN1/104280425 [EDN2] -> EDNRA/104280092 [EDNRB]/104280483 [EDNRB]
GAL -> GALR1 group (GALR1, 104279837 [GALR1], 104272249 [GALR2], 104276110 [GALR2], 104274062 [GALR3])
Adenosine -> ADORA1 group (ADORA1, ADORA2A, ADORA2B, ADORA3)
ATP/UTP/ADP -> P2RY1 group (P2RY1, P2RY6, LPAR6, LPAR4, P2RY14, P2RY8, P2RY13, 104273297 [P2RY2], 104267900 [P2RY1], 104274787 [P2RY1], 104271616 [LPAR6], 104271317 [P2RY10], 104271320 [P2RY10], 104267452 [CXCR8], 104269452 [CXCR8], 104274346 [CXCR8])
Leukotriene C4/Leukotriene D4/Leukotriene E4 -> CYSLTR1/CYSLTR2
4-Aminobutanoate -> GPR156
PRL -> PRLR
Progesterone -> TMEM97

## Genes
HTR1E (104266985): 5-hydroxytryptamine receptor 1E [K04153]
GHRHR (104267068): growth hormone-releasing hormone receptor [K04584]
GABRA4 (104267083): gamma-aminobutyric acid receptor subunit alpha-4 [K05175]
104267098: orexin receptor type 2-like [K04239]
GLRA1 (104267147): glycine receptor subunit alpha-1 [K05193]
104267184: probable G-protein coupled receptor 83 [K04210]
HTR1D (104267211): 5-hydroxytryptamine receptor 1D [K04153]
NPFFR2 (104267266): neuropeptide FF receptor 2 [K08375]
GIP (104267373): gastric inhibitory polypeptide [K05258]
104267452: G-protein coupled receptor 35-like [K04276]
104267554: lutropin-choriogonadotropic hormone receptor [K04248]
TAAR1 (104267575): trace amine-associated receptor 1 [K05051]
GLRB (104267598): glycine receptor subunit beta [K05196]
HRH3 (104267760): histamine H3 receptor [K04151]
104267852: plasminogen-like [K01315; EC 3.4.21.7]
PTGER4 (104267855): prostaglandin E2 receptor EP4 subtype [K04261]
F2 (104267874): prothrombin [K01313; EC 3.4.21.5]
GZMA (104267887): granzyme A [K01352; EC 3.4.21.78]
104267891: glucocorticoid receptor-like [K05771]
104267900: P2Y purinoceptor 1-like [K04270]
CYSLTR2 (104267943): cysteinyl leukotriene receptor 2 [K04323]
PLG (104267988): plasminogen [K01315; EC 3.4.21.7]
104268071: leukotriene B4 receptor 1-like [K04296]
CHRNA5 (104268113): neuronal acetylcholine receptor subunit alpha-5 [K04807]
CNR2 (104268162): cannabinoid receptor 2 [K04278]
HTR1F (104268227): 5-hydroxytryptamine receptor 1F [K04153]
104268275: glutamate receptor 4 [K05200]
TAAR5 (104268277): trace amine-associated receptor 5 [K05051]
GRPR (104268370): gastrin-releasing peptide receptor [K04169]
104268407: gamma-aminobutyric acid receptor subunit alpha [K05175]
OGFR (104268423): opioid growth factor receptor [K27951]
GLP2R (104268446): glucagon-like peptide 2 receptor [K04582]
104268462: somatostatin receptor type 1 [K04217]
CCKAR (104268474): cholecystokinin receptor type A [K04194]
P2RY14 (104268476): P2Y purinoceptor 14 [K04299]
CHRNA9 (104268486): neuronal acetylcholine receptor subunit alpha-9 isoform X1 [K04810]
GABRD (104268502): gamma-aminobutyric acid receptor subunit delta [K05184]
GCG (104268571): glucagon [K05259]
104268593: nicotinic acetylcholine receptor alpha-7 [K04809]
104268594: metabotropic glutamate receptor 3 [K04606]
P2RX5 (104268614): P2X purinoceptor 5 isoform X1 [K05219]
AGTR1 (104268662): type-1 angiotensin II receptor [K04166]
HTR1B (104268760): LOW QUALITY PROTEIN: 5-hydroxytryptamine receptor 1B [K04153]
GRIN2A (104268883): glutamate receptor ionotropic, NMDA 2A [K05209]
CHRNA3 (104268900): neuronal acetylcholine receptor subunit alpha-3 [K04805]
104269086: alpha-1D adrenergic receptor-like [K04137]
104269140: vasoactive intestinal peptide [K05264]
NPY (104269225): pro-neuropeptide Y [K05232]
GAL (104269227): galanin peptides [K05244]
P2RY8 (104269313): P2Y purinoceptor 8 [K08386]
TRH (104269359): thyrotropin releasing hormone [K05253]
104269452: G-protein coupled receptor 35-like [K04276]
MTNR1A (104269477): melatonin receptor type 1A [K04285]
CCK (104269550): cholecystokinin [K05226]
CGA (104269628): glycoprotein hormones alpha chain [K08522]
F2RL2 (104269699): proteinase-activated receptor 3 [K04235]
SSTR3 (104269755): somatostatin receptor type 3 [K04219]
LPAR1 (104269776): lysophosphatidic acid receptor 1 [K04289]
P2RY1 (104269804): P2Y purinoceptor 1 [K04270]
CNR1 (104270002): cannabinoid receptor 1 isoform X1 [K04277]
LYPD6 (104270087): ly6/PLAUR domain-containing protein 6 [K25367]
PTGER2 (104270181): prostaglandin E2 receptor EP2 subtype [K04259]
S1PR4 (104270210): sphingosine 1-phosphate receptor 4 [K04293]
104270211: cathepsin G [K01319; EC 3.4.21.20]
OPRL1 (104270244): nociceptin receptor [K04216]
NPBWR2 (104270245): neuropeptides B/W receptor type 2 [K08377]
IAPP (104270269): islet amyloid polypeptide [K08039]
CHRNB4 (104270415): neuronal acetylcholine receptor subunit beta-4 [K04815]
PTH1R (104270432): parathyroid hormone/parathyroid hormone-related peptide receptor [K04585]
SSTR5 (104270442): somatostatin receptor type 5 [K04221]
104270458: neuropeptide Y receptor type 4-like [K04206]
NPS (104270479): LOW QUALITY PROTEIN: neuropeptide S [K25691]
NPY2R (104270492): neuropeptide Y receptor type 2 [K04205]
104270518: gamma-aminobutyric acid receptor subunit beta [K05181]
MC2R (104270590): adrenocorticotropic hormone receptor [K04200]
LYPD6B (104270626): ly6/PLAUR domain-containing protein 6B [K25368]
MAS1 (104270705): proto-oncogene Mas [K04303]
PENK (104270761): proenkephalin-A [K18832]
UCN3 (104270856): LOW QUALITY PROTEIN: urocortin-3 [K05257]
P2RX4 (104270965): P2X purinoceptor 4 [K05218]
C5 (104271051): complement C5 [K03994]
P2RY6 (104271103): P2Y purinoceptor 6 [K04272]
AGTR2 (104271257): type-2 angiotensin II receptor [K04167]
104271284: gamma-aminobutyric acid receptor subunit rho [K05190]
104271317: putative P2Y purinoceptor 10 [K04274]
LPAR4 (104271318): lysophosphatidic acid receptor 4 [K04275]
104271320: putative P2Y purinoceptor 10 [K04274]
104271333: histamine H3 receptor-like [K04151]
104271354: LOW QUALITY PROTEIN: 5-hydroxytryptamine receptor 7-like [K04163]
104271356: neuropeptide Y receptor type 2-like [K04205]
PRLHR (104271456): prolactin-releasing peptide receptor [K04314]
104271501: metabotropic glutamate receptor 8 [K04610]
GABRA1 (104271607): gamma-aminobutyric acid receptor subunit alpha-1 [K05175]
104271616: lysophosphatidic acid receptor 6-like [K04273]
TMEM97 (104271714): transmembrane protein 97 [K26171]
104271740: corticotropin-releasing factor receptor 1 [K04578]
NTS (104271805): neurotensin/neuromedin N [K05235]
NMUR1 (104271962): neuromedin-U receptor 1 [K05052]
ADORA3 (104272000): adenosine receptor A3 [K04268]
FSHB (104272002): follitropin subunit beta [K05250]
TACR2 (104272020): substance-K receptor [K04223]
F2R (104272088): proteinase-activated receptor 1 [K03914]
GABRA6 (104272194): gamma-aminobutyric acid receptor subunit alpha-6 [K05175]
104272249: galanin receptor type 2-like [K04231]
DRD4 (104272268): D(4) dopamine receptor [K04147]
NPY1R (104272270): neuropeptide Y receptor type 1 [K04204]
104272317: LOW QUALITY PROTEIN: glucagon receptor-like [K04583]
104272360: alpha-1B adrenergic receptor-like [K04136]
CHRM3 (104272400): muscarinic acetylcholine receptor M3 [K04131]
NPSR1 (104272453): neuropeptide S receptor [K08376]
NPBWR1 (104272456): neuropeptides B/W receptor type 1 [K05268]
PRL (104272504): prolactin [K05439]
VIPR1 (104272529): vasoactive intestinal polypeptide receptor 1 [K04589]
104272555: glucocorticoid receptor-like [K05771]
CHRND (104272577): acetylcholine receptor subunit delta isoform X1 [K04816]
LPAR2 (104272579): lysophosphatidic acid receptor 2 [K04291]
KNG1 (104272680): kininogen-1 [K03898]
104272684: gamma-aminobutyric acid receptor subunit pi [K05189]
CYSLTR1 (104272848): cysteinyl leukotriene receptor 1 [K04322]
OGFRL1 (104272873): opioid growth factor receptor-like protein 1 [K27951]
GRIA2 (104272909): glutamate receptor 2 [K05198]
OXTR (104272940): oxytocin receptor [K04229]
104272957: LOW QUALITY PROTEIN: metabotropic glutamate receptor 2-like [K04605]
LPAR6 (104273023): lysophosphatidic acid receptor 6 [K04273]
TACR3 (104273068): neuromedin-K receptor [K04224]
GRM7 (104273081): LOW QUALITY PROTEIN: metabotropic glutamate receptor 7 [K04609]
104273092: glutamate receptor, ionotropic kainate 2 [K05202]
GNRHR (104273099): gonadotropin-releasing hormone receptor [K04280]
GRID1 (104273247): glutamate receptor ionotropic, delta-1 [K05206]
104273297: P2Y purinoceptor 2-like [K04269]
HTR5A (104273432): LOW QUALITY PROTEIN: 5-hydroxytryptamine receptor 5A [K04161]
GLP1R (104273437): glucagon-like peptide 1 receptor [K04581]
CHRNB3 (104273469): neuronal acetylcholine receptor subunit beta-3 [K04814]
LPAR3 (104273644): lysophosphatidic acid receptor 3 [K04294]
104273685: gamma-aminobutyric acid receptor subunit theta [K05192]
HTR2A (104273716): 5-hydroxytryptamine receptor 2A [K04157]
NPVF (104273813): pro-FMRFamide-related neuropeptide VF [K25692]
104273870: D(1) dopamine receptor-like [K05840]
104273893: melatonin receptor type 1C [K04285]
HRH1 (104273906): histamine H1 receptor [K04149]
CHRNA4 (104273968): neuronal acetylcholine receptor subunit alpha-4 [K04806]
GABRE (104273987): gamma-aminobutyric acid receptor subunit epsilon [K05185]
104274016: neuropeptide Y receptor type 6-like [K04208]
GHR (104274023): growth hormone receptor [K05080]
104274062: galanin receptor type 2-like [K04232]
HRH2 (104274111): histamine H2 receptor [K04150]
104274196: LOW QUALITY PROTEIN: metabotropic glutamate receptor 4-like [K04607]
GRIA1 (104274200): glutamate receptor 1 isoform X1 [K05197]
TRHR (104274280): thyrotropin-releasing hormone receptor [K04282]
GABRR3 (104274340): gamma-aminobutyric acid receptor subunit rho-3 [K05190]
104274346: G-protein coupled receptor 35-like [K04276]
GABRG2 (104274391): gamma-aminobutyric acid receptor subunit gamma-2 isoform X1 [K05186]
104274444: [Arg8]-vasotocin receptor-like [K04228]
CHRM4 (104274462): muscarinic acetylcholine receptor M4 [K04132]
HTR1A (104274495): 5-hydroxytryptamine receptor 1A [K04153]
104274512: vasoactive intestinal polypeptide receptor 1-like [K04589]
S1PR3 (104274578): sphingosine 1-phosphate receptor 3 [K04290]
SCTR (104274588): secretin receptor [K04588]
OPRK1 (104274630): kappa-type opioid receptor [K04214]
104274671: glutamate receptor 3 [K05199]
104274710: histamine H3 receptor-like [K04151]
CHRM5 (104274767): muscarinic acetylcholine receptor M5 [K04133]
104274787: LOW QUALITY PROTEIN: P2Y purinoceptor 1-like [K04270]
GRIN1 (104274839): glutamate receptor ionotropic, NMDA 1 [K05208]
VIPR2 (104274890): vasoactive intestinal polypeptide receptor 2 [K04590]
NMUR2 (104274976): neuromedin-U receptor 2 [K05053]
MC5R (104275036): melanocortin receptor 5 [K04203]
TSHB (104275048): thyrotropin subunit beta [K05251]
GABRR1 (104275085): gamma-aminobutyric acid receptor subunit rho-1 isoform X1 [K05190]
104275110: probable G-protein coupled receptor 83 [K04210]
104275126: glycine receptor alpha-3 [K05195]
TSPO2 (104275211): translocator protein 2 [K05770]
104275294: urotensin-2 receptor-like [K04241]
MC3R (104275298): melanocortin receptor 3 [K04201]
CHRM2 (104275300): muscarinic acetylcholine receptor M2 [K04130]
UTS2 (104275463): urotensin-2 [K05248]
PTAFR (104275518): platelet-activating factor receptor [K04279]
DRD3 (104275531): D(3) dopamine receptor [K04146]
GRP (104275534): gastrin-releasing peptide [K05224]
RXFP1 (104275537): relaxin receptor 1 [K04306]
ADRA2A (104275633): alpha-2A adrenergic receptor [K04138]
AGT (104275708): angiotensinogen [K09821]
104275715: 5-hydroxytryptamine receptor 2C-like [K04157]
104275758: glutamate receptor ionotropic, NMDA 2B [K05210]
104275802: nicotinic acetylcholine receptor alpha-10 [K04811]
GABRG1 (104275927): gamma-aminobutyric acid receptor subunit gamma-1 [K05186]
104276063: LOW QUALITY PROTEIN: growth hormone secretagogue receptor type 1-like [K04284]
104276110: galanin receptor type 2-like [K04231]
GPR156 (104276195): probable G-protein coupled receptor 156 [K04617]
104276230: melatonin receptor type 1B [K04286]
GHSR (104276233): growth hormone secretagogue receptor type 1 [K04284]
GRM5 (104276285): metabotropic glutamate receptor 5 [K04604]
TSHR (104276365): thyrotropin receptor [K04249]
LEPR (104276383): leptin receptor [K05062]
GRIK1 (104276535): glutamate receptor ionotropic, kainate 1 [K05201]
CHRNG (104276589): acetylcholine receptor subunit gamma [K04818]
DRD2 (104276636): D(2) dopamine receptor isoform X1 [K04145]
104276907: uncharacterized protein LOC104276907 [K03916]
F2RL1 (104277053): proteinase-activated receptor 2 [K04234]
GABRP (104277065): gamma-aminobutyric acid receptor subunit pi [K05189]
104277105: thyroid hormone receptor beta isoform X1 [K08362]
GALR1 (104277262): galanin receptor type 1 [K04230]
GLRA2 (104277271): glycine receptor subunit alpha-2 isoform X1 [K05194]
CHRNA1 (104277342): acetylcholine receptor subunit alpha [K04803]
ADORA2B (104277439): adenosine receptor A2b [K04267]
104277585: histamine H2 receptor-like [K04150]
104277589: calcitonin [K12332]
104277614: trypsin I-P1-like [K01312; EC 3.4.21.4]
104277663: gamma-aminobutyric acid receptor subunit beta [K05181]
PTH (104277689): parathyroid hormone [K05261]
SSTR2 (104277711): somatostatin receptor type 2 [K04218]
NMU (104277838): neuromedin-U [K05249]
DRD1 (104277852): D(1A) dopamine receptor [K04144]
MC4R (104277871): melanocortin receptor 4 [K04202]
MCHR1 (104278077): melanin-concentrating hormone receptor 1 [K04320]
S1PR1 (104278099): sphingosine 1-phosphate receptor 1 [K04288]
HRH4 (104278117): histamine H4 receptor [K04151]
EDN1 (104278124): endothelin-1 [K16366]
ADRA1A (104278133): alpha-1A adrenergic receptor [K04135]
PRLR (104278168): prolactin receptor [K05081]
SST (104278196): somatostatin [K05237]
104278202: prolactin-releasing peptide receptor-like [K04314]
GNRH1 (104278249): progonadoliberin-1 [K05252]
INSL5 (104278304): insulin-like peptide INSL5 [K22001]
ADORA1 (104278348): adenosine receptor A1 [K04265]
ADCYAP1R1 (104278435): pituitary adenylate cyclase-activating polypeptide type I receptor [K04587]
104278445: vasoactive intestinal polypeptide receptor 1-like [K04589]
BRS3 (104278476): bombesin receptor subtype-3 [K04170]
104278655: parathyroid hormone\/parathyroid hormone-related peptide receptor-like [K04585]
GHRL (104278794): LOW QUALITY PROTEIN: appetite-regulating hormone [K05254]
GPHB5 (104278829): glycoprotein hormone beta-5 [K25484]
P2RY13 (104278849): LOW QUALITY PROTEIN: P2Y purinoceptor 13 [K08388]
TSPO (104278888): translocator protein [K05770]
GPR83 (104279086): probable G-protein coupled receptor 83 [K04210]
GRM1 (104279115): metabotropic glutamate receptor 1 [K04603]
PRLH (104279149): prolactin-releasing peptide [K05269]
104279166: oxytocin-neurophysin 1 [K05243]
GABRA3 (104279205): gamma-aminobutyric acid receptor subunit alpha-3 [K05175]
NMBR (104279206): neuromedin-B receptor [K04168]
CHRNA6 (104279225): neuronal acetylcholine receptor subunit alpha-6 [K04808]
TAAR2 (104279231): trace amine-associated receptor 2 [K05051]
CALCR (104279268): calcitonin receptor [K04576]
DRD5 (104279304): D(1B) dopamine receptor [K05840]
104279308: growth hormone [K05438]
104279356: 5-hydroxytryptamine receptor 7-like [K04163]
F2RL3 (104279438): proteinase-activated receptor 4 [K04236]
104279584: LOW QUALITY PROTEIN: beta-1 adrenergic receptor-like [K04141]
P2RX1 (104279608): P2X purinoceptor 1 [K05215]
OPRD1 (104279626): LOW QUALITY PROTEIN: delta-type opioid receptor [K04213]
CRHR2 (104279714): corticotropin-releasing factor receptor 2 [K04579]
104279829: C3a anaphylatoxin chemotactic receptor-like [K04009]
104279837: galanin receptor type 1-like [K04230]
104279840: somatostatin receptor type 4-like [K04220]
ADORA2A (104279949): adenosine receptor A2a [K04266]
QRFPR (104280014): pyroglutamylated RFamide peptide receptor [K08378]
104280092: endothelin B receptor [K04198]
GABRA5 (104280099): gamma-aminobutyric acid receptor subunit alpha-5 [K05175]
PTGER3 (104280216): prostaglandin E2 receptor EP3 subtype [K04260]
TRPV1 (104280299): transient receptor potential cation channel subfamily V member 1 [K05222]
UTS2R (104280379): urotensin-2 receptor [K04241]
ADRA2C (104280412): alpha-2C adrenergic receptor [K04140]
104280425: endothelin-2 [K16367]
104280454: glutamate receptor, ionotropic kainate 4 [K05204]
104280462: P2X purinoceptor 7 [K05220]
104280483: LOW QUALITY PROTEIN: endothelin B receptor-like [K04198]
104280543: LOW QUALITY PROTEIN: thyrotropin-releasing hormone receptor-like [K04282]
PTGFR (104280599): prostaglandin F2-alpha receptor [K04262]
104280662: LOW QUALITY PROTEIN: vasopressin V1b receptor-like [K04227]
ADRB3 (104280911): beta-3 adrenergic receptor [K04142]
EDNRA (104280929): endothelin-1 receptor isoform X1 [K04197]
PMCH (104280959): pro-MCH [K05229]
HTR4 (104280999): 5-hydroxytryptamine receptor 4 [K04160]
TACR1 (104281015): substance-P receptor [K04222]
CHRNA2 (104281028): neuronal acetylcholine receptor subunit alpha-2 [K04804]
NPY5R (104281119): neuropeptide Y receptor type 5 [K04207]
104281126: glutamate receptor, ionotropic kainate 3 [K05203]
NPFFR1 (104281157): neuropeptide FF receptor 1 [K04240]
UTS2B (104281187): urotensin-2B [K24267]
HTR2B (104281318): 5-hydroxytryptamine receptor 2B [K04157]
OPRM1 (104281391): mu-type opioid receptor [K04215]

## Compounds on the reference map, across all species
ATP; ADP; UDP; L-Glutamate; Glycine; L-Aspartate; UTP; beta-Alanine; Adenosine; Taurine; 4-Aminobutanoate; Histamine; Tryptamine; Progesterone; Tyramine; L-Cysteate; L-Noradrenaline; Prostaglandin E2; Prostaglandin F2alpha; 1-Acyl-sn-glycerol 3-phosphate; Prostaglandin D2; Cortisol; Serotonin; L-Adrenaline; Sphinganine 1-phosphate; Prostaglandin I2; Morphine; Melatonin; Thyroxine; Acetylcholine; Leukotriene B4; Leukotriene C4; Thromboxane A2; Triiodothyronine; Dopamine; Octopamine; 2-Acetyl-1-alkyl-sn-glycero-3-phosphocholine; Porphyrin; Leukotriene D4; Leukotriene E4; Sphingosine 1-phosphate; Lipoxin A4; Calcitonin; Anandamide; N-Acetylaspartylglutamate; N-Arachidonyldopamine; N-Oleoyldopamine; 2-Arachidonoylglycerol; Endomorphin-1; Endomorphin-2; Bombesin; L-Homocysteic acid; Palmitoylethanolamide

Name of this pathway: Neuroactive ligand-receptor interaction - Apaloderma vittatum (bar-tailed trogon)
KEGG pathway avit04080
Class: Environmental Information Processing > Signaling molecules and interaction
